# Two-component system - Candidatus Nitronauta litoralis
KEGG pathway nli02020
Organism: Candidatus Nitronauta litoralis (Prokaryotes > Bacteria > Nitrospinota > Nitronauta)
Genes are placed on KEGG's reference pathway by orthology. The organism may not use every step.
Only part of this genome's gene assignments is listed here.
Class: Environmental Information Processing > Signal transduction

[Interactions and regulation (reference wiring, genes placed by orthology)]
  Orthophosphate is linked to G3M70_10905 [phoR] (relation type not given).
  creC activates creB by phosphorylation.
  Nitrogen is linked to G3M70_10545 [glnL] and G3M70_13095 [ntrY] (relation type not given).
  G3M70_10545 [glnL] activates glnG by phosphorylation.
  glnG induces expression of glnA.
  G3M70_02795 [pilS] activates rpoN by phosphorylation.
  The complex of G3M70_03880 [cheA]/G3M70_14325 [cheA] + G3M70_14295 [mcp] activates cheB/G3M70_17640 [cheB] by phosphorylation.
  cheB/G3M70_17640 [cheB] inhibits G3M70_14295 [mcp] by demethylation.
  G3M70_14180 [cheR]/G3M70_14330 [cheR] activates G3M70_14295 [mcp] by methylation.
  Oxygen is linked to G3M70_03890 [fixL] (relation type not given).

[Genes]
  G3M70_05445: molybdopterin-dependent oxidoreductase [K00370; EC 1.7.5.1, 1.7.99.-]
  G3M70_16335: molybdopterin-dependent oxidoreductase [K00370; EC 1.7.5.1, 1.7.99.-]
  G3M70_05440: nitrate oxidoreductase subunit beta [K00371; EC 1.7.5.1, 1.7.99.-]
  G3M70_17940: nitrate oxidoreductase subunit beta [K00371; EC 1.7.5.1, 1.7.99.-]
  G3M70_00795: cytochrome ubiquinol oxidase subunit I [K00425; EC 7.1.1.7]
  G3M70_12845: cytochrome ubiquinol oxidase subunit I [K00425; EC 7.1.1.7]
  G3M70_00800: cytochrome d ubiquinol oxidase subunit II [K00426; EC 7.1.1.7]
  G3M70_14180: protein-glutamate O-methyltransferase CheR [K00575; EC 2.1.1.80]
  G3M70_14330: methyltransferase domain-containing protein [K00575; EC 2.1.1.80]
  G3M70_06850: acetyl-CoA C-acyltransferase [K00626; EC 2.3.1.9]
  glnD (G3M70_04615): [protein-PII] uridylyltransferase [K00990; EC 2.7.7.59]
  G3M70_07855: hypothetical protein [K00990; EC 2.7.7.59]
  G3M70_15985: glutaminase [K01425; EC 3.5.1.2]
  glnA (G3M70_04270): type I glutamate--ammonia ligase [K01915; EC 6.3.1.2]
  G3M70_10445: phosphate transport system substrate-binding protein [K02040]
  G3M70_10910: phosphate transport system substrate-binding protein [K02040]
  G3M70_02550: flagellin FliC [K02406]
  G3M70_09705: flagellin FliC [K02406]
  G3M70_09710: flagellin FliC [K02406]
  G3M70_09715: flagellin FliC [K02406]
  G3M70_02795: PAS domain S-box protein [K02668; EC 2.7.13.3]
  rpoN (G3M70_17415): RNA polymerase sigma-54 factor [K03092]
  G3M70_14295: HAMP domain-containing protein [K03406]
  G3M70_03880: histidine kinase [K03407; EC 2.7.13.3]
  G3M70_14325: response regulator [K03407; EC 2.7.13.3]
  cheB (G3M70_14335): chemotaxis-specific protein-glutamate methyltransferase CheB [K03412; EC 3.1.1.61, 3.5.1.44]
  G3M70_17640: chemotaxis response regulator protein-glutamate methylesterase [K03412; EC 3.1.1.61, 3.5.1.44]
  csrA (G3M70_08270): carbon storage regulator [K03563]
  G3M70_06810: serine protease [K04771; EC 3.4.21.107]
  G3M70_08725: trypsin-like serine protease [K04771; EC 3.4.21.107]
  G3M70_11270: Do family serine endopeptidase [K04771; EC 3.4.21.107]
  G3M70_12765: DegQ family serine endoprotease [K04771; EC 3.4.21.107]
  G3M70_16375: trypsin-like serine protease [K04771; EC 3.4.21.107]
  G3M70_17090: PDZ domain-containing protein [K04771; EC 3.4.21.107]
  G3M70_17360: trypsin-like peptidase domain-containing protein [K04771; EC 3.4.21.107]
  msrP (G3M70_04030): methionine sulfoxide reductase catalytic subunit [K07147; EC 1.8.-.-]
  G3M70_09420: FecR family protein [K07165]
  G3M70_10905: PAS domain-containing protein [K07636; EC 2.7.13.3]
  creC (G3M70_06105): two-component system sensor histidine kinase CreC [K07641; EC 2.7.13.3]
  creB (G3M70_06100): two-component system, OmpR family, catabolic regulation response regulator CreB [K07663]
  G3M70_05745: transporter substrate-binding domain-containing protein [K07679; EC 2.7.13.3]
  G3M70_10545: PAS domain-containing protein [K07708; EC 2.7.13.3]
  glnG (G3M70_10540): two-component system, NtrC family, nitrogen regulation response regulator GlnG [K07712]
  G3M70_13095: HAMP domain-containing protein [K13598; EC 2.7.13.3]
  G3M70_03890: PAS domain S-box protein [K14986; EC 2.7.13.3]
  G3M70_02690: response regulator [K20974; EC 2.7.13.3]
  G3M70_07810: low molecular weight phosphotyrosine protein phosphatase [K25307; EC 3.1.3.48]
